Organism: Pseudobacillus wudalianchiensis. Proteins placed by automatic annotation (unreviewed entries).

Member: ribonucleoside-diphosphate reductase (EC 1.17.4.1). Genes: A8F95_10470 (A0A1B9AMG1), A8F95_10475 (A0A1B9AMU1)
  a 2'-deoxyribonucleoside 5'-diphosphate + [thioredoxin]-disulfide + H2O = a ribonucleoside 5'-diphosphate + [thioredoxin]-dithiol [RHEA:23252]

Pathway: DNA replication (genetic information processing) in Pseudobacillus wudalianchiensis.
